One subsystem of 16bestgem Pylaiella littoralis, a genome-scale metabolic model of Pylaiella littoralis: 6 reactions and 8 genes.

1. 5alpha-cholest-7-en-3beta-ol, NADH:oxygen 5-oxidoreductase
   lathosterol + 2 a ferrocytochrome b5 + dioxygen + 2 H+ → 7-dehydrocholesterol + 2 a ferricytochrome b5 + 2 H2O  (cytosol)
   Genes: (P_littoralis_Contig180_98_1) or (P_littoralis_Contig149_38_1)

2. Cholesterol:NADP+ delta7-oxidoreductase
   7-dehydrocholesterol + NADPH + H+ → cholesterol + NADP+  (cytosol)
   Genes: (P_littoralis_Contig454_32_1) or (P_littoralis_Contig46_169_1)

3. 24,25-dihydrolanosterol 14-demethylase
   24,25-dihydrolanosterol + 3 dioxygen + 3 a reduced [NADPH-hemoprotein reductase] → 4,4-dimethyl-5-α-cholesta-8,14-dien-3-β-ol + formate + 4 H2O + 3 an oxidized [NADPH-hemoprotein reductase] + H+  (cytosol)
   Genes: P_littoralis_Contig65_22_3

4. RXN66-14
   H+ + 4,4-dimethyl-5-α-cholesta-8,14-dien-3-β-ol + NADPH → 4,4-dimethyl-5α-cholesta-8-en-3β-ol + NADP+  (cytosol)
   Genes: (P_littoralis_Contig43_153_1) or (P_littoralis_Contig31_41_1)

5. C-4 methylsterol oxidase
   4,4-dimethyl-5α-cholesta-8-en-3β-ol + 3 dioxygen + 6 a ferrocytochrome b5 + 5 H+ → 4α-carboxy-4β-methyl-5α-cholesta-8-en-3β-ol + 6 a ferricytochrome b5 + 4 H2O  (cytosol)
   Genes: P_littoralis_Contig99_100_2

6. 4α-methyl-cholesta-8-enol 4- monooxygenase
   4α-methyl-5α-cholesta-8-en-3-ol + 3 dioxygen + 6 a ferrocytochrome b5 + 5 H+ → 4α-carboxy-5α-cholesta-8-en-3β-ol + 6 a ferricytochrome b5 + 4 H2O  (cytosol)
   Genes: P_littoralis_Contig99_100_2

Genes: P_littoralis_Contig180_98_1, P_littoralis_Contig149_38_1, P_littoralis_Contig65_22_3, P_littoralis_Contig99_100_2, P_littoralis_Contig43_153_1, P_littoralis_Contig31_41_1, P_littoralis_Contig454_32_1, P_littoralis_Contig46_169_1

Subsystem: cholesterol biosynthesis II (via 24,25-dihydrolanosterol)